Selenocysteinyl-tRNA(Sec) biosynthesis in Salmonella enterica subsp. arizonae

Class: Aminoacyl-tRNA biosynthesis. Proteins placed by automatic annotation (unreviewed entries).

Sub-pathway: L-seryl-tRNA(Sec) from L-serine and tRNA(Sec)
Step 1 of 1: serine--tRNA ligase (EC 6.1.1.11). Genes: serS (NCTC7307_03610, A0A2X4THP3)
  tRNA(Sec) + L-serine + ATP = L-seryl-tRNA(Sec) + AMP + diphosphate + H(+) [RHEA:42580]
  tRNA(Ser) + L-serine + ATP = L-seryl-tRNA(Ser) + AMP + diphosphate + H(+) [RHEA:12292]

Sub-pathway: selenocysteinyl-tRNA(Sec) from L-seryl-tRNA(Sec) (bacterial route)
Step 1 of 1: L-seryl-tRNA(Sec) selenium transferase (EC 2.9.1.1). Genes: selA (NCTC7307_00166, A0A2X4SVX7)
  L-seryl-tRNA(Sec) + selenophosphate + H(+) = L-selenocysteinyl-tRNA(Sec) + phosphate [RHEA:22728]
